Steroid biosynthesis in Drosophila ananassae
Subsystem of Path2Models BMID000000140618, a genome-scale metabolic model of Drosophila ananassae. It holds 2 reactions and 2 genes.
The model assigns no subsystems; reactions are grouped by the KEGG pathway of their KEGG reaction, so a group may be only a fragment of its pathway. Arrows are two-way because the pipeline did not curate directions.

- 4 H2O + 4α-carboxy-4β-methyl-5α-cholesta-8,24-dien-3β-ol + 3 NADP(+) ⇌ 2 H(+) + 3 dioxygen + 3 NADPH + 14-demethyllanosterol in the intracellular. R07509 (EC 1.14.13.72), encoded by LOC6505084.
- cholesterol + acyl-CoA ⇌ CoA + cholesterol ester in the intracellular. Acyl-CoA:cholesterol O-acyltransferase (EC 2.3.1.26), encoded by LOC6500959.

Genes: LOC6505084, LOC6500959